Pseudomonas parafulva CRS01-1
=============================

Carbohydrate-active enzymes of this genome, by CAZy family (locus or protein name [GenBank protein]).
Taxonomy ID: 157782
Lineage: cellular organisms; Bacteria; Pseudomonadati; Pseudomonadota; Gammaproteobacteria; Pseudomonadales; Pseudomonadaceae; Pseudomonas
Glycoside Hydrolases (GH) in 31 proteins; GlycosylTransferases (GT) in 36 proteins; Polysaccharide Lyases (PL) in 3 proteins; Carbohydrate Esterases (CE) in 2 proteins; Carbohydrate-Binding Modules (CBM) in 6 proteins

GH3 (2): NJ69_10475 [AIZ33376.1]; NJ69_13005 [AIZ35632.1]
GH5 (1): NJ69_12210 [AIZ33693.1]
GH13 (4): NJ69_06355 [AIZ32649.1]; NJ69_06360 [AIZ32650.1]; NJ69_08805 [AIZ33071.1]; NJ69_06400 [AIZ32657.1]
GH15 (1): NJ69_09370 [AIZ33178.1]
GH16 (1): NJ69_06835 [AIZ32733.1]
GH17 (1): NJ69_11915 [AIZ33639.1]
GH17+GT2 (1): NJ69_12920 [AIZ33825.1]
GH18 (1): NJ69_16130 [AIZ34410.1]
GH19 (2): NJ69_05810 [AIZ32552.1]; NJ69_12610 [AIZ33766.1]
GH23 (4): NJ69_04790 [AIZ32370.1]; NJ69_15475 [AIZ35657.1]; NJ69_10540 [AIZ33389.1]; NJ69_13400 [AIZ33916.1]
GH50 (1): NJ69_02490 [AIZ31966.1]
GH73 (1): NJ69_11065 [AIZ33488.1]
GH77 (1): NJ69_06405 [AIZ32658.1]
GH88 (1): NJ69_03170 [AIZ32094.1]
GH102 (1): NJ69_20980 [AIZ35293.1]
GH103 (2): NJ69_15600 [AIZ34314.1]; NJ69_15635 [AIZ34321.1]
GH186 (1): NJ69_20725 [AIZ35707.1]
GHnc (2): NJ69_03770 [AIZ32193.1]; NJ69_15630 [AIZ34320.1]
GT1 (1): NJ69_06690 [AIZ32706.1]
GT2 (9): NJ69_06710 [AIZ32709.1]; NJ69_11045 [AIZ33484.1]; NJ69_13955 [AIZ34023.1]; NJ69_20730 [AIZ35249.1]; NJ69_21205 [AIZ35335.1]; NJ69_07120 [AIZ32784.1]; NJ69_07125 [AIZ32785.1]; NJ69_13835 [AIZ34000.1]; NJ69_11710 [AIZ33603.1]
GT2+GT2+GT2 (1): NJ69_11050 [AIZ33485.1]
GT4 (7): NJ69_00660 [AIZ31621.1]; NJ69_07135 [AIZ32787.1]; NJ69_16855 [AIZ34544.1]; NJ69_21180 [AIZ35330.1]; NJ69_21200 [AIZ35334.1]; NJ69_11670 [AIZ33595.1]; NJ69_13165 [AIZ33871.1]
GT5 (1): NJ69_06415 [AIZ32660.1]
GT9 (2): NJ69_16860 [AIZ34545.1]; NJ69_16865 [AIZ34546.1]
GT19 (1): NJ69_12805 [AIZ33802.1]
GT28 (1): NJ69_13590 (MurG) [AIZ33952.1]
GT30 (1): NJ69_21260 [AIZ35344.1]
GT35 (1): NJ69_20620 [AIZ35230.1]
GT51 (4): NJ69_00450 [AIZ31586.1]; NJ69_20035 (MtgA) [AIZ35128.1]; NJ69_20145 [AIZ35149.1]; NJ69_21920 [AIZ35468.1]
GT83 (1): NJ69_08685 [AIZ33052.1]
GT104 (1): NJ69_11410 [AIZ33548.1]
GT119 (2): NJ69_13595 [AIZ33953.1]; NJ69_15640 [AIZ34322.1]
GT121 (2): NJ69_21220 [AIZ35337.1]; NJ69_07130 [AIZ32786.1]
PL5 (1): NJ69_13865 (AlgL) [AIZ34005.1]
PL7 (1): NJ69_07625 [AIZ32874.1]
PL8 (1): NJ69_21650 [AIZ35416.1]
CE4 (1): NJ69_04340 [AIZ32293.1]
CE11 (1): NJ69_13560 [AIZ33946.1]
CBM48+GH13 (3): NJ69_06365 [AIZ32651.1]; NJ69_06390 [AIZ32655.1]; NJ69_06410 [AIZ32659.1]
CBM50 (3): NJ69_12720 [AIZ33785.1]; NJ69_21390 [AIZ35370.1]; NJ69_17225 [AIZ34615.1]